Organism: Actinomadura rudentiformis. Proteins placed by automatic annotation (unreviewed entries).

Member: 3-carboxyethylcatechol 2,3-dioxygenase (EC 1.13.11.16). Genes: mhpB (F8566_45960, A0A6H9YFA0)
  (2E)-3-(2,3-dihydroxyphenyl)prop-2-enoate + O2 = (2Z,4E,7E)-2-hydroxy-6-oxonona-2,4,7-trienedioate + H(+) [RHEA:25054]
  3-(2,3-dihydroxyphenyl)propanoate + O2 = (2Z,4E)-2-hydroxy-6-oxonona-2,4-dienedioate + H(+) [RHEA:23840]

Pathway: 3-phenylpropanoate degradation (aromatic compound metabolism) in Actinomadura rudentiformis.
